(R)-mevalonate biosynthesis in Chrysolophus pictus

Class: Metabolic intermediate biosynthesis. Proteins placed by automatic annotation (unreviewed entries).

Sub-pathway: (R)-mevalonate from acetyl-CoA
Step 2 of 3: hydroxymethylglutaryl-CoA synthase (EC 2.3.3.10). Genes: ENSCPIG00010007709.1 (A0A8C3LKR9)
  acetoacetyl-CoA + acetyl-CoA + H2O = (3S)-3-hydroxy-3-methylglutaryl-CoA + CoA + H(+) [RHEA:10188]
Step 3 of 3: hydroxymethylglutaryl-CoA reductase (NADPH) (EC 1.1.1.34). Genes: ENSCPIG00010013148.1 (A0A8C3M471)
  (R)-mevalonate + 2 NADP(+) + CoA = (3S)-3-hydroxy-3-methylglutaryl-CoA + 2 NADPH + 2 H(+) [RHEA:15989]
